Aliivibrio_finisterrensis_MAG_02_testmultiplegenomes (TheMEMOLab/SalmonMicrobialGenomeAtlas_SMGA): Nucleotide salvage pathway
Organism: Aliivibrio finisterrensis
4 reactions and 4 genes.

- Adenine + 5-Phospho-alpha-D-ribose 1-diphosphate => AMP + Diphosphate in the cytosol. Adenine Phosphoribosyltransferase (EC 2.4.2.7, 2.4.2.8), encoded by Aliivibrio_finisterrensis_MAG_02__testmultiplegenomes.RAST.CDS.5036.
- Guanine + 5-Phospho-alpha-D-ribose 1-diphosphate => GMP + Diphosphate in the cytosol. Guanine Phosphoribosyltransferase (EC 2.4.2.22, 2.4.2.7, 2.4.2.8), encoded by Aliivibrio_finisterrensis_MAG_02__testmultiplegenomes.RAST.CDS.4729 or Aliivibrio_finisterrensis_MAG_02__testmultiplegenomes.RAST.CDS.3987.
- Hypoxanthine + 5-Phospho-alpha-D-ribose 1-diphosphate => IMP + Diphosphate in the cytosol. Hypoxanthine Phosphoribosyltransferase (Hypoxanthine) (EC 2.4.2.8), encoded by Aliivibrio_finisterrensis_MAG_02__testmultiplegenomes.RAST.CDS.4729.
- 5-Phospho-alpha-D-ribose 1-diphosphate + uracil => Diphosphate + UMP in the cytosol. uracil phosphoribosyltransferase (EC 2.4.2.9), encoded by Aliivibrio_finisterrensis_MAG_02__testmultiplegenomes.RAST.CDS.3342.

Genes: Aliivibrio_finisterrensis_MAG_02__testmultiplegenomes.RAST.CDS.5036, Aliivibrio_finisterrensis_MAG_02__testmultiplegenomes.RAST.CDS.4729, Aliivibrio_finisterrensis_MAG_02__testmultiplegenomes.RAST.CDS.3987, Aliivibrio_finisterrensis_MAG_02__testmultiplegenomes.RAST.CDS.3342